Organism: Candidatus Enterovibrio altilux. Proteins placed by automatic annotation (unreviewed entries).

Sub-pathway: D-ribose 5-phosphate from D-ribulose 5-phosphate (non-oxidative stage)
Step 1 of 1: ribose-5-phosphate isomerase (EC 5.3.1.6). Genes: rpiA (BTN50_0253, A0A291B715)
  aldehydo-D-ribose 5-phosphate = D-ribulose 5-phosphate [RHEA:14657]

Pathway: pentose phosphate pathway (carbohydrate degradation) in Candidatus Enterovibrio altilux.
